A KEGG organism pathway
Organism: Ficedula albicollis (collared flycatcher) (Eukaryotes > Animals > Birds > Passeriformes)
Projected from a reference pathway through KEGG orthologs, so not all of it need apply to this organism.

[Genes]
- U2AF1 (101819787): U2 small nuclear RNA auxiliary factor 1 [K12836]
- DDX46 (101820880): DEAD-box helicase 46 [K12811; EC 5.6.2.7]
- DDX23 (101811419): DEAD-box helicase 23 [K12858; EC 5.6.2.7]
- SNRNP200 (101807530): small nuclear ribonucleoprotein U5 subunit 200 [K12854; EC 5.6.2.6]
- EFTUD2 (101814910): elongation factor Tu GTP binding domain containing 2 [K12852]
- CWC25 (101806273): CWC25 spliceosome associated protein homolog [K28450]
- YJU2 (101816024): coiled-coil domain containing 94 [K28527]
- DHX38 (101819693): DEAH-box helicase 38 [K12815; EC 5.6.2.6]
- CDC40 (101816442): cell division cycle 40 [K12816]
- PRPF18 (101814714): pre-mRNA processing factor 18 [K12817]
- SLU7 (101818918): SLU7 homolog, splicing factor [K12819]
- DHX8 (101814972): DEAH-box helicase 8 [K12818; EC 5.6.2.6]
- DHX15 (101808079): DEAH-box helicase 15 [K12820; EC 5.6.2.6]
- SNRPB (101818869): small nuclear ribonucleoprotein polypeptides B and B1 [K11086]
- SNRPD1 (101811434): small nuclear ribonucleoprotein D1 polypeptide [K11087]
- SNRPD3 (101811014): small nuclear ribonucleoprotein D3 polypeptide [K11088]
- SNRPE (107604201): small nuclear ribonucleoprotein polypeptide E [K11097]
- SNRPF (101817387): small nuclear ribonucleoprotein polypeptide F [K11098]
- SNRPG (101808876): small nuclear ribonucleoprotein polypeptide G [K11099]
- SNRPA (101818952): small nuclear ribonucleoprotein polypeptide A [K11091]
- SNRPC (101806845): small nuclear ribonucleoprotein polypeptide C [K11095]
- PRPF40A (101816194): pre-mRNA processing factor 40 homolog A [K12821]
- RBM25 (101810547): RNA binding motif protein 25 [K12822]
- DDX5 (101806908): DEAD-box helicase 5 [K12823; EC 5.6.2.7]
- TCERG1 (101814577): transcription elongation regulator 1 [K12824]
- SNRPA1 (101816069): small nuclear ribonucleoprotein polypeptide A' [K11092]
- SNRPB2 (101806101): small nuclear ribonucleoprotein polypeptide B2 [K11094]
- SF3A1 (101815807): splicing factor 3a subunit 1 [K12825]
- SF3A2 (101811489): splicing factor 3a subunit 2 [K12826]
- 101821882: splicing factor 3A subunit 2-like [K12826]
- SF3A3 (101815493): splicing factor 3a subunit 3 [K12827]
- SF3B1 (101806296): splicing factor 3b subunit 1 [K12828]
- 101807620: splicing factor 3B subunit 2-like [K12829]
- SF3B2 (101812224): splicing factor 3b subunit 2 [K12829]
- SF3B3 (101819894): splicing factor 3b subunit 3 [K12830]
- SF3B5 (101821183): splicing factor 3b subunit 5 [K12832]
- SF3B6 (101813288): splicing factor 3b subunit 6 [K12833]
- PHF5A (101806027): PHD finger protein 5A [K12834]
- DDX42 (101816145): DEAD-box helicase 42 [K12835; EC 5.6.2.7]
- 101816547: poly(U)-binding-splicing factor PUF60-like [K12838]
- SMNDC1 (101811651): survival motor neuron domain containing 1 [K12839]
- RBM17 (101805961): RNA binding motif protein 17 [K12840]
- CHERP (101807534): calcium homeostasis endoplasmic reticulum protein [K12841]
- U2SURP (101810248): U2 snRNP associated SURP domain containing [K12842]
- RP9 (101813538): retinitis pigmentosa 9 (autosomal dominant) [K19604]
- LSM3 (101807977): LSM3 homolog, U6 small nuclear RNA and mRNA degradation associated [K12622]
- LSM4 (101808950): LSM4 homolog, U6 small nuclear RNA and mRNA degradation associated [K12623]
- LSM5 (101809226): LSM5 homolog, U6 small nuclear RNA and mRNA degradation associated [K12624]
- LSM6 (101821394): LSM6 homolog, U6 small nuclear RNA and mRNA degradation associated [K12625]
- LSM7 (101820250): LSM7 homolog, U6 small nuclear RNA and mRNA degradation associated [K12626]
- LSM8 (101821106): LSM8 homolog, U6 small nuclear RNA associated [K12627]
- PRPF4 (101812388): pre-mRNA processing factor 4 [K12662]
- PPIH (101822149): peptidylprolyl isomerase H [K09567; EC 5.2.1.8]
- 101820131: U4/U6 small nuclear ribonucleoprotein Prp31-like [K12844]
- SNU13 (101806665): SNU13 homolog, small nuclear ribonucleoprotein (U4/U6.U5) [K12845]
- PRPF6 (101812395): pre-mRNA processing factor 6 [K12855]
- PRPF8 (101805888): pre-mRNA processing factor 8 [K12856]
- SNRNP40 (101812662): small nuclear ribonucleoprotein U5 subunit 40 [K12857]
- TXNL4A (101811317): thioredoxin like 4A [K12859]
- SNRNP27 (101819317): small nuclear ribonucleoprotein U4/U6.U5 subunit 27 [K12846]
- USP39 (101818933): ubiquitin specific peptidase 39 [K12847]
- 101812525: zinc finger matrin-type protein 2-like [K12848]
- 101814512: zinc finger matrin-type protein 2 [K12848]
- PRPF38A (101807210): pre-mRNA processing factor 38A [K12849]
- PRPF38B (101805932): pre-mRNA processing factor 38B [K12850]
- PRPF19 (101815719): pre-mRNA processing factor 19 [K10599; EC 2.3.2.27]
- CDC5L (101808721): cell division cycle 5 like [K12860]
- BCAS2 (101818812): BCAS2, pre-mRNA processing factor [K12861]
- PLRG1 (101812335): pleiotropic regulator 1 [K12862]
- CWC15 (101817256): CWC15 spliceosome associated protein homolog [K12863]
- CTNNBL1 (101809819): catenin beta like 1 [K12864]
- HSPA8 (101809079): heat shock protein family A (Hsp70) member 8 [K03283]
- WBP11 (101807178): WW domain binding protein 11 [K12866]
- SNW1 (101815070): SNW domain containing 1 [K06063]
- SYF2 (101817432): SYF2 pre-mRNA splicing factor [K12868]
- CRNKL1 (101817445): crooked neck pre-mRNA splicing factor 1 [K12869]
- ISY1 (101821203): ISY1 splicing factor homolog [K12870]
- PPIL1 (101808822): peptidylprolyl isomerase like 1 [K12733; EC 5.2.1.8]
- PPIE (101812784): peptidylprolyl isomerase E [K09564; EC 5.2.1.8]
- CCDC12 (101817846): coiled-coil domain containing 12 [K12871]
- RBM22 (101812380): RNA binding motif protein 22 [K12872]
- BUD31 (101810887): BUD31 homolog [K12873]
- AQR (101816450): aquarius intron-binding spliceosomal factor [K12874]
- BUD13 (101820895): BUD13 homolog [K13106]
- RBMX2 (101819742): RNA binding motif protein, X-linked 2 [K13107]
- SNIP1 (101808376): Smad nuclear interacting protein 1 [K13108]
- EIF4A3 (101808522): eukaryotic translation initiation factor 4A3 [K13025; EC 5.6.2.7]
- CASC3 (101820772): cancer susceptibility candidate 3 [K14323]
- MAGOH (101821537): mago homolog, exon junction complex core component [K12877]
- THOC1 (101805719): THO complex 1 [K12878]
- THOC2 (101820341): THO complex 2 [K12879]
- THOC3 (101810627): THO complex 3 [K12880]
- ALYREF (101820634): Aly/REF export factor [K12881]
- THOC5 (101818475): THO complex 5 [K13174]
- THOC7 (101810126): THO complex 7 [K13176]
- NCBP1 (101806087): nuclear cap binding protein subunit 1 [K12882]
- 101808977: nuclear cap-binding protein subunit 2-like [K12883]
- NCBP2 (101812766): nuclear cap-binding protein subunit 2 [K12883]
- HNRNPA3 (101815997): heterogeneous nuclear ribonucleoprotein A3 [K12741]
- RBMX (101808665): RNA binding motif protein, X-linked [K12885]
- HNRNPK (101807736): heterogeneous nuclear ribonucleoprotein K [K12886]
- HNRNPM (101821092): heterogeneous nuclear ribonucleoprotein M [K12887]
- HNRNPU (101820800): heterogeneous nuclear ribonucleoprotein U [K12888]
- SRSF1 (101816014): serine and arginine rich splicing factor 1 [K12890]
- SRSF2 (101815620): serine and arginine rich splicing factor 2 [K12891]
- SRSF3 (101810834): serine and arginine rich splicing factor 3 [K12892]
- SRSF4 (101808178): serine and arginine rich splicing factor 4 [K12893]
- SRSF5 (101811195): serine and arginine rich splicing factor 5 [K12893]
- 101814351: serine/arginine-rich splicing factor 5-like [K12893]
- SRSF6 (101819644): serine and arginine rich splicing factor 6 [K12893]
- SRSF7 (101808716): serine/arginine-rich splicing factor 7 [K12896]
- 101808903: serine/arginine-rich splicing factor 7-like [K12896]
- TRA2A (101805968): transformer 2 alpha homolog [K12897]
- TRA2B (101816381): transformer 2 beta homolog (Drosophila) [K12897]
- SRSF10 (101807603): serine and arginine rich splicing factor 10 [K12900]

Name of this pathway: Spliceosome - Ficedula albicollis (collared flycatcher)
KEGG pathway fab03040
Class: Genetic Information Processing > Transcription
